L-methionine biosynthesis via salvage pathway in Thermodesulfobacterium commune DSM 2178

Class: Amino-acid biosynthesis. Proteins placed by automatic annotation (unreviewed entries).

Sub-pathway: L-methionine from S-methyl-5-thio-alpha-D-ribose 1-phosphate
Step 1 of 6: S-methyl-5-thioribose-1-phosphate isomerase (EC 5.3.1.23). Genes: mtnA (HL41_03395, A0A075WU30)
  5-(methylsulfanyl)-alpha-D-ribose 1-phosphate = 5-(methylsulfanyl)-D-ribulose 1-phosphate [RHEA:19989]
